Betaine biosynthesis via choline pathway in Halomonas beimenensis

Class: Amine and polyamine biosynthesis. Proteins placed by automatic annotation (unreviewed entries).

Sub-pathway: betaine from betaine aldehyde
Step 1 of 1: betaine-aldehyde dehydrogenase (EC 1.2.1.8); choline dehydrogenase (EC 1.1.99.1). Genes: betA1 (BEI_1083, A0A291P5A9)
  betaine aldehyde + NAD(+) + H2O = glycine betaine + NADH + 2 H(+) [RHEA:15305]
  choline + A = betaine aldehyde + AH2 [RHEA:17433]
Step 1 of 1: betaine-aldehyde dehydrogenase (EC 1.2.1.8). Genes: betB2 (BEI_1084, A0A291P5C1)
  betaine aldehyde + NAD(+) + H2O = glycine betaine + NADH + 2 H(+) [RHEA:15305]
  betaine aldehyde + NADP(+) + H2O = glycine betaine + NADPH + 2 H(+) [RHEA:30067]

Not placed at a step:
Other members. Genes: betI (BEI_1085, A0A291P5C7)
